Lipid metabolism > sphingolipid biosynthesis > ceramide kinase
Miscanthus sinensis, MapMan bin assignment (PLAZA 5.0)

Identifier: 5.4.13
Parent bin: Lipid metabolism > sphingolipid biosynthesis

Genes assigned to this bin (3):
- Misin08G224700
- Misin08G224600
- Misin07G431400
